L-isoleucine biosynthesis in Aeromicrobium yanjiei

Class: Amino-acid biosynthesis. Proteins placed by automatic annotation (unreviewed entries).

Sub-pathway: 2-oxobutanoate from L-threonine
Step 1 of 1: threonine ammonia-lyase (EC 4.3.1.19). Genes: ilvA (GEV26_03840, A0A5Q2MFR3)
  L-threonine = 2-oxobutanoate + NH4(+) [RHEA:22108]

Sub-pathway: 2-oxobutanoate from pyruvate
Step 1 of 3: (R)-citramalate synthase (EC 2.3.3.21). Genes: GEV26_11980 (A0A5Q2MRL4)
  pyruvate + acetyl-CoA + H2O = (3R)-citramalate + CoA + H(+) [RHEA:19045]

Sub-pathway: L-isoleucine from 2-oxobutanoate
Step 1 of 4: acetolactate synthase (EC 2.2.1.6). Genes: ilvN (GEV26_12030, A0A5Q2MFV7), GEV26_12035 (A0A5Q2MHA4)
  2 pyruvate + H(+) = (2S)-2-acetolactate + CO2 [RHEA:25249]
Step 2 of 4: ketol-acid reductoisomerase (NADP(+)) (EC 1.1.1.86); ketol-acid reductoisomerase [NAD(P)(+)] (EC 1.1.1.383). Genes: ilvC (GEV26_12025, A0A5Q2MLL8)
  (2R)-2,3-dihydroxy-3-methylbutanoate + NADP(+) = (2S)-2-acetolactate + NADPH + H(+) [RHEA:22068]
  (2R,3R)-2,3-dihydroxy-3-methylpentanoate + NADP(+) = (S)-2-ethyl-2-hydroxy-3-oxobutanoate + NADPH + H(+) [RHEA:13493]
Step 3 of 4: dihydroxy-acid dehydratase (EC 4.2.1.9). Genes: ilvD (GEV26_12060, A0A5Q2MK11)
  (2R)-2,3-dihydroxy-3-methylbutanoate = 3-methyl-2-oxobutanoate + H2O [RHEA:24809]
  (2R,3R)-2,3-dihydroxy-3-methylpentanoate = (S)-3-methyl-2-oxopentanoate + H2O [RHEA:27694]
Step 4 of 4: branched-chain-amino-acid transaminase (EC 2.6.1.42). Genes: GEV26_11995 (A0A5Q2MJV2)
  L-leucine + 2-oxoglutarate = 4-methyl-2-oxopentanoate + L-glutamate [RHEA:18321]
  L-valine + 2-oxoglutarate = 3-methyl-2-oxobutanoate + L-glutamate [RHEA:24813]
  L-isoleucine + 2-oxoglutarate = (S)-3-methyl-2-oxopentanoate + L-glutamate [RHEA:24801]
